Organism: Oryza sativa ssp. indica
Source: MapMan bin assignment (PLAZA 5.0)

Genes assigned to this bin (5):
OsR498G0305134800.01, OsR498G0307168700.01, OsR498G0613124300.01, OsR498G0511229400.01, OsR498G0203065800.01

MapMan bin: Lipid metabolism > lipid trafficking > endoplasmic reticulum-plastid lipid transfer > phospholipid transverse translocation > ALA-ALIS flippase complex > regulatory component ALIS
Identifier: 5.8.2.1.1.2
Parent bin: Lipid metabolism > lipid trafficking > endoplasmic reticulum-plastid lipid transfer > phospholipid transverse translocation > ALA-ALIS flippase complex
